AGORA2 Nigerium massiliense SIT5: Pyruvate metabolism
Organism: Nigerium massiliense SIT5
15 reactions and 17 genes.
Reactions are grouped by the subsystem they have in other AGORA2 strains.

1. aldehyde dehydrogenase (aminoacetaldehyde, nad[c]) (AACGLYDH), EC 1.2.1.3
   Aminoacetaldehyde + H2O + NAD+ <=> Glycine + 2 H+ + NADH  (cytoplasm)
   Genes: BN1187_RS02345
   MetaNetX MNXR27865

2. Acetyl-CoA:carbon-dioxide ligase (ADP-forming) (ACCOACL), EC 6.4.1.2
   Acetyl-CoA + Carboxybiotin-carboxyl-carrier protein => Holocarboxylase (biotin covalent bound to Lys residue of apoC) + Malonyl-CoA  (cytoplasm)
   Genes: (BN1187_RS10700 or BN1187_RS00860) and (BN1187_RS00860 or BN1187_RS10700)
   MetaNetX MNXR48676

3. 2-Oxogluterate synthase (AKGS), EC 1.2.4.2, 1.8.1.4, 2.3.1.61
   CO2 + NADH + Succinyl-CoA => 2-Oxoglutarate + CoA + NAD+  (cytoplasm)
   Genes: BN1187_RS06890
   MetaNetX MNXR595

4. alcohol dehydrogenase (glycerol) (ALCD19), EC 1.1.1.1
   D-Glyceraldehyde + H+ + NADH <=> Glycerol + NAD+  (cytoplasm)
   Genes: BN1187_RS13230 or BN1187_RS06385 or BN1187_RS00255
   MetaNetX MNXR68334

5. Dihydroxyacetone phosphotransferase (DHAPT), EC 2.7.1.121
   glycerone + Phosphoenolpyruvate => Dihydroxyacetone phosphate + Pyruvate  (cytoplasm)
   Genes: BN1187_RS12880 or BN1187_RS12875
   MetaNetX MNXR1539

6. Pyruvate-flavodoxin oxidoreductase (EC 1.2.7.-) (POR4), EC 1.2.7.1
   Acetyl-CoA + CO2 + Reduced ferredoxin <=> CoA + Oxidized ferredoxin + H+ + Pyruvate  (cytoplasm)
   Genes: BN1187_RS03485
   MetaNetX MNXR84837

7. pyruvate oxidase (POX), EC 1.2.2.2
   H2O + Pyruvate + Ubiquinone-8 => Acetate + CO2 + Ubiquinol-8  (cytoplasm)
   Genes: BN1187_RS04560
   MetaNetX MNXR55841

8. acetate kinase (ACKr), EC 2.7.2.1
   Acetate + ATP <=> Acetyl phosphate + ADP  (cytoplasm)
   Genes: BN1187_RS05425
   MetaNetX MNXR390

9. acylphosphatase (2) (ACYP_2), EC 3.6.1.7
   Acetyl phosphate + H2O => Acetate + H+ + phosphate  (cytoplasm)
   Genes: BN1187_RS12350
   MetaNetX MNXR461

10. phosphotransacetylase (PTAr), EC 2.3.1.8
   Acetyl-CoA + phosphate <=> Acetyl phosphate + CoA  (cytoplasm)
   Genes: BN1187_RS05430
   MetaNetX MNXR4502

11. Hydroxyacylglutathione Hydrolase (GLYOX), EC 3.1.2.6
   H2O + (R)-S-lactoylglutathionate(1-) => Reduced glutathione + H+ + D-lactate  (cytoplasm)
   Genes: BN1187_RS07375
   Rhea 25248; KEGG R01736; MetaNetX MNXR100353

12. Lactaldehyde Dehydrogenase (LCADi), EC 1.2.1.22
   H2O + (S)-lactaldehyde + NAD+ => 2 H+ + L-lactate + NADH  (cytoplasm)
   Genes: BN1187_RS08295
   Rhea 14280; KEGG R01446; MetaNetX MNXR101018

13. L-Lactate dehydrogenase, irreversible (L_LACD)
   2 Ferricytochrome c + L-lactate => 2 Ferrocytochrome C + 2 H+ + Pyruvate  (cytoplasm)
   Genes: BN1187_RS03420

14. L-Lactate dehydrogenase (ubiquinone) (L_LACD2), EC 1.1.2.3
   L-lactate + Ubiquinone-8 => Pyruvate + Ubiquinol-8  (cytoplasm)
   Genes: BN1187_RS03420
   MetaNetX MNXR55668

15. L-Lactate dehydrogenase (menaquinone) (L_LACD3), EC 1.1.2.3
   L-lactate + Menaquinone 8 => Menaquinol 8 + Pyruvate  (cytoplasm)
   Genes: BN1187_RS03420
   MetaNetX MNXR69304

Genes: BN1187_RS02345, BN1187_RS10700, BN1187_RS00860, BN1187_RS05425, BN1187_RS12350, BN1187_RS06890, BN1187_RS13230, BN1187_RS06385, BN1187_RS00255, BN1187_RS12880, BN1187_RS12875, BN1187_RS07375, BN1187_RS08295, BN1187_RS03420, BN1187_RS03485, BN1187_RS04560, BN1187_RS05430